A KEGG organism pathway
Organism: Chryseobacterium shandongense (Prokaryotes > Bacteria > Bacteroidota > Chryseobacterium)
Genes are placed on KEGG's reference pathway by orthology. The organism may not use every step.

Reactions
* 3-Hydroxy-3-(4-methylpent-3-en-1-yl)glutaryl-CoA => 7-Methyl-3-oxo-6-octenoyl-CoA. 3-Hydroxy-3-(4-methylpent-3-en-1-yl)glutaryl-CoA <=> 7-Methyl-3-oxo-6-octenoyl-CoA + Acetate (R08090, EC 4.1.3.4). Catalysed by hydroxymethylglutaryl-CoA lyase: EG350_00550.
* 7-Methyl-3-oxo-6-octenoyl-CoA => 5-Methylhex-4-enoyl-CoA. 7-Methyl-3-oxo-6-octenoyl-CoA + CoA <=> 5-Methylhex-4-enoyl-CoA + Acetyl-CoA (R08091, EC 2.3.1.16). Catalysed by acetyl-CoA acyltransferase: EG350_10525.
* 5-Methyl-3-oxo-4-hexenoyl-CoA => 3-Methylcrotonyl-CoA. 5-Methyl-3-oxo-4-hexenoyl-CoA + CoA <=> 3-Methylcrotonyl-CoA + Acetyl-CoA (R08095, EC 2.3.1.16). Catalysed by acetyl-CoA acyltransferase: EG350_10525.

This pathway is Pinene, camphor and geraniol degradation - Chryseobacterium shandongense.
KEGG pathway csha00907
Class: Metabolism > Metabolism of terpenoids and polyketides
